Sulfoquinovose metabolism - Flagellimonas alginilytica
KEGG pathway faj00566
Organism: Flagellimonas alginilytica (Prokaryotes > Bacteria > Bacteroidota > Flagellimonas)
The steps and any description are KEGG's general ones. This genome's genes are matched to them by orthology.
Only part of this genome's gene assignments is listed here.

Reactions:
- (2R)-3-Sulfolactate <=> 3-Sulfopyruvate. (2R)-3-Sulfolactate + NAD+ <=> 3-Sulfopyruvate + NADH + H+ (R07136, EC 1.1.1.37). Catalysed by malate dehydrogenase: mdh (ABTP35_02835).
